MapMan bin: Protein homeostasis > protein quality control > Hsp90 chaperone system > Hsp90-co-chaperone (P23)
Species: Anthoceros agrestis
Database: MapMan bin assignment (PLAZA 5.0)
Identifier: 19.1.6.2
Parent bin: Protein homeostasis > protein quality control > Hsp90 chaperone system

Genes assigned to this bin (1):
- AagrBONN_evm.TU.Sc2ySwM_362.2651
